abscisic acid degradation by glucosylation

Organism: Manihot esculenta
Source: CassavaCyc table of unknown date (computationally predicted pathway/genome database)

Identifier: PWY-5272
Synonyms: abscisic acid inactivation; abscisic acid degradation II; ABA conjugation pathway; abscisic acid conjugation pathway
Pathway class: Abscisic Acid Degradation; Metabolite Interconversion
Linked pathways: 2-cis-abscisate -> abscisic acid biosynthesis
Expected taxonomic range: Embryophyta
Evidence in the reference record: author statement, experimental
References: PMID 15862093, 12114582

Summary (from the reference record of this pathway):
General Information: The plant hormone abscisic acid (ABA) is involved in the regulation of several crucial physiological and developmental processes in plants, as well as in the adaptative responses to environmental stresses. The regulation of these processes hinges on the size of the bioactive ABA pool. This pool is thought to be maintained through a finely tuned equilibrium between ABA biosynthesis and catabolism. Among the ABA catabolic pathways, the 8'-hydroxylation pathway leading to the formation of phaseic acid (PA) appears to be the major regulation point. Another important ABA catabolic route operates through the conjugation of ABA (or its hydroxylated derivatives such as PA) with glucose. One of the most widespread conjugates is β-D-glucopyranosyl abscisate (ABA-GE) [PMID 16662451]. ABA conjugates are thought to be physiologically inactive and to accumulate in vacuoles as the plant matures [PMID 16664479]. Recently, however, ABA-GE was postulated to be involved in the long-distance transport of ABA through the vascular system [PMID 11741037]. About this pathway: The glucosylation of ABA to form ABA-GE has been shown to be catalyzed by a number of glucosyltransferases from Adzuki bean and Arabidopsis thaliana [PMID 12114582]. These enzymes require UDP-glucose as substrate for the reaction. They tend to be able to use a variety of substrates such as indole-3-acetate or trans-cinnamate. The existence of a β-glucosidase able to catalyze the release of ABA from ABA-GE has been reported in crude extracts of barley leaves, more specifically in the intercellular washing fluid [PMID 10948220].

Steps:
1. UDP-α-D-glucose + 2-cis-abscisate => β-D-glucopyranosyl abscisate + UDP (EC 2.4.1.263; RXN-8155)
   enzyme: abscisic acid glucosyltransferase, encoded by Manes.13G118100, Manes.S009000
   follows step 2
2. β-D-glucopyranosyl abscisate + H2O => 2-cis-abscisate + D-glucopyranose + H+ (EC 3.2.1.175; RXN-11469)
   no enzyme is linked to this step in the database

Genes (2): Manes.13G118100, Manes.S009000
